MapMan bin: RNA processing > pre-mRNA splicing > U2-type-intron-specific major spliceosome > U2 small nuclear ribonucleoprotein particle (snRNP) > pre-mRNA splicing factor (SPF31)
Species: Setaria viridis
Database: MapMan bin assignment (PLAZA 5.0)
Identifier: 16.2.1.2.7
Parent bin: RNA processing > pre-mRNA splicing > U2-type-intron-specific major spliceosome > U2 small nuclear ribonucleoprotein particle (snRNP)

Genes assigned to this bin (1):
- LOC117840179 (uncharacterized LOC117840179)
